Photobacterium_phosphoreum_S19_bc15__testmultiplegenomes.RAST.fbamodel (TheMEMOLab/SalmonMicrobialGenomeAtlas_SMGA): Phenylalanine, tyrosine and tryptophan biosynthesis
Organism: Photobacterium phosphoreum
19 reactions and 18 genes.
The model file names no subsystems; reactions are grouped by the subsystem or pathway that their identifiers have in BiGG, VMH, KEGG or MetaCyc, so a group may be only a fragment of its pathway.

1. ATP:shikimate 3-phosphotransferase, EC 2.7.1.71
   ATP + Shikimate => ADP + H+ + 3-phosphoshikimate  (cytosol_0)
   Genes: Photobacterium_phosphoreum_S19_bc15__testmultiplegenomes.RAST.CDS.566

2. Phosphoenolpyruvate 3 phosphoshikimate 5 O 1 carboxyvinyl transferase, EC 2.5.1.19
   Phosphoenolpyruvate + 3-phosphoshikimate <=> Phosphate + 5-O--1-Carboxyvinyl-3-phosphoshikimate  (cytosol_0)
   Genes: Photobacterium_phosphoreum_S19_bc15__testmultiplegenomes.RAST.CDS.872 or Photobacterium_phosphoreum_S19_bc15__testmultiplegenomes.RAST.CDS.2350

3. 5 O 1 Carboxyvinyl 3 phosphoshikimate phosphate lyase chorismate forming, EC 4.2.3.5
   5-O--1-Carboxyvinyl-3-phosphoshikimate => Phosphate + Chorismate  (cytosol_0)
   Genes: Photobacterium_phosphoreum_S19_bc15__testmultiplegenomes.RAST.CDS.1081

4. Chorismate pyruvate-lyase (amino-accepting), EC 4.1.3.27
   L-Glutamine + Chorismate => Pyruvate + L-Glutamate + H+ + Anthranilate  (cytosol_0)
   Genes: Photobacterium_phosphoreum_S19_bc15__testmultiplegenomes.RAST.CDS.2382 and Photobacterium_phosphoreum_S19_bc15__testmultiplegenomes.RAST.CDS.2383

5. N 5 Phospho D ribosylanthranilate pyrophosphate phosphoribosyl transferase, EC 2.4.2.18
   Anthranilate + PRPP => PPi + H+ + N-5-phosphoribosyl-anthranilate  (cytosol_0)
   Genes: Photobacterium_phosphoreum_S19_bc15__testmultiplegenomes.RAST.CDS.2384

6. N-(5-Phospho-beta-D-ribosyl)anthranilate ketol-isomerase, EC 5.3.1.24
   N-5-phosphoribosyl-anthranilate <=> 1-(2-carboxyphenylamino)-1-deoxyribulose 5-phosphate  (cytosol_0)
   Genes: Photobacterium_phosphoreum_S19_bc15__testmultiplegenomes.RAST.CDS.2385

7. 1 2 Carboxyphenylamino 1 deoxy D ribulose 5 phosphate carboxy lyasecyclizing, EC 4.1.1.48
   H+ + 1-(2-carboxyphenylamino)-1-deoxyribulose 5-phosphate => H2O + CO2 + Indoleglycerol phosphate  (cytosol_0)
   Genes: Photobacterium_phosphoreum_S19_bc15__testmultiplegenomes.RAST.CDS.2385

8. 1S 2R 1 C indol 3 ylglycerol 3 phosphate D glyceraldehyde 3 phosphate lyase, EC 4.1.2.8, 4.2.1.20
   Indoleglycerol phosphate <=> Glyceraldehyde3-phosphate + indol  (cytosol_0)
   Genes: (Photobacterium_phosphoreum_S19_bc15__testmultiplegenomes.RAST.CDS.2387 or Photobacterium_phosphoreum_S19_bc15__testmultiplegenomes.RAST.CDS.2386) and Photobacterium_phosphoreum_S19_bc15__testmultiplegenomes.RAST.CDS.2388

9. L serine hydro lyase adding indole L tryptophan forming, EC 4.2.1.122, 4.2.1.20
   L-Serine + indol => H2O + L-Tryptophan  (cytosol_0)
   Genes: Photobacterium_phosphoreum_S19_bc15__testmultiplegenomes.RAST.CDS.2388 and (Photobacterium_phosphoreum_S19_bc15__testmultiplegenomes.RAST.CDS.2386 or Photobacterium_phosphoreum_S19_bc15__testmultiplegenomes.RAST.CDS.2387)

10. Chorismate pyruvatemutase, EC 5.4.99.5
   Chorismate => Prephenate  (cytosol_0)
   Genes: (Photobacterium_phosphoreum_S19_bc15__testmultiplegenomes.RAST.CDS.872 or Photobacterium_phosphoreum_S19_bc15__testmultiplegenomes.RAST.CDS.873) or Photobacterium_phosphoreum_S19_bc15__testmultiplegenomes.RAST.CDS.873

11. Prephenate:NAD+ oxidoreductase(decarboxylating), EC 1.3.1.12
   NAD + Prephenate => NADH + CO2 + p-hydroxyphenylpyruvate  (cytosol_0)
   Genes: Photobacterium_phosphoreum_S19_bc15__testmultiplegenomes.RAST.CDS.872 or Photobacterium_phosphoreum_S19_bc15__testmultiplegenomes.RAST.CDS.2350

12. Prephenate:NADP+ oxidoreductase(decarboxylating), EC 1.3.1.13
   NADP + Prephenate => NADPH + CO2 + p-hydroxyphenylpyruvate  (cytosol_0)
   Genes: Photobacterium_phosphoreum_S19_bc15__testmultiplegenomes.RAST.CDS.872

13. prephenate hydro lyase decarboxylating phenylpyruvate forming, EC 4.2.1.51, 4.2.1.91
   H+ + Prephenate => H2O + CO2 + Phenylpyruvate  (cytosol_0)
   Genes: (Photobacterium_phosphoreum_S19_bc15__testmultiplegenomes.RAST.CDS.873 or Photobacterium_phosphoreum_S19_bc15__testmultiplegenomes.RAST.CDS.872) or Photobacterium_phosphoreum_S19_bc15__testmultiplegenomes.RAST.CDS.873

14. chorismate pyruvate lyase amino accepting anthranilate forming, EC 4.1.3.27
   NH3 + Chorismate => H2O + Pyruvate + H+ + Anthranilate  (cytosol_0)
   Genes: Photobacterium_phosphoreum_S19_bc15__testmultiplegenomes.RAST.CDS.2383 and Photobacterium_phosphoreum_S19_bc15__testmultiplegenomes.RAST.CDS.2382

15. Shikimate NADP plus 3 oxidoreductase, EC 1.1.1.25, 1.1.1.282
   NADP + Shikimate <=> NADPH + H+ + 3-Dehydroshikimate  (cytosol_0)
   Genes: Photobacterium_phosphoreum_S19_bc15__testmultiplegenomes.RAST.CDS.293

16. Phosphoenolpyruvate D erythrose 4 phosphate C 1 carboxyvinyltransferase phosphate hydrolysing 2 carboxy 2 oxoethyl forming, EC 2.5.1.54, 4.1.2.15
   H2O + Phosphoenolpyruvate + D-Erythrose4-phosphate => Phosphate + DAHP  (cytosol_0)
   Genes: Photobacterium_phosphoreum_S19_bc15__testmultiplegenomes.RAST.CDS.2117 or Photobacterium_phosphoreum_S19_bc15__testmultiplegenomes.RAST.CDS.871 or Photobacterium_phosphoreum_S19_bc15__testmultiplegenomes.RAST.CDS.4325

17. 2 Dehydro 3 deoxy D arabino heptonate 7 phosphate phosphate lyase cyclyzing, EC 4.2.3.4
   DAHP => Phosphate + 5-Dehydroquinate  (cytosol_0)
   Genes: Photobacterium_phosphoreum_S19_bc15__testmultiplegenomes.RAST.CDS.567

18. 3-Dehydroquinate hydro-lyase, EC 4.2.1.10
   5-Dehydroquinate => H2O + 3-Dehydroshikimate  (cytosol_0)
   Genes: Photobacterium_phosphoreum_S19_bc15__testmultiplegenomes.RAST.CDS.147

19. L-arogenate:NAD+ oxidoreductase, EC 1.3.1.43, 1.3.1.79
   NAD + Pretyrosine => NADH + CO2 + L-Tyrosine  (cytosol_0)
   Genes: Photobacterium_phosphoreum_S19_bc15__testmultiplegenomes.RAST.CDS.872